EMBL GEMs Fictibacillus enclensis NIO 1003: Pyrimidine metabolism
Organism: Fictibacillus enclensis NIO 1003
4 reactions and 3 genes.
The model file names no subsystems; reactions are grouped by the subsystem or pathway that their identifiers have in BiGG, VMH, KEGG or MetaCyc, so a group may be only a fragment of its pathway.

1. DCMP deaminase (DCMPDA), EC 3.5.4.12
   DCMP + H+ + H2O <=> DUMP + Ammonium  (cytosol)
   Genes: WP_061971218.1

2. Pyrimidine-nucleoside phosphorylase (cytosine) (PYNP1), EC 2.4.2.2
   Cytosine + Alpha-D-Ribose 1-phosphate => Cytidine + Phosphate  (cytosol)
   Genes: WP_061970812.1

3. ITP:cytidine 5'-phosphotransferase (ITCY), EC 2.7.1.48
   Cytidine + ITP => CMP + H+ + IDP  (cytosol)
   Genes: WP_061972698.1

4. Uridine kinase (ITP:Uridine) (URIK3), EC 2.7.1.48
   ITP + Uridine => H+ + IDP + UMP  (cytosol)
   Genes: WP_061972698.1

Genes: WP_061971218.1, WP_061972698.1, WP_061970812.1